1,4-dihydroxy-2-naphthoate biosynthesis in Arthrobacter nitrophenolicus

Class: Quinol/quinone metabolism. Proteins placed by automatic annotation (unreviewed entries).

Sub-pathway: 1,4-dihydroxy-2-naphthoate from chorismate
Step 2 of 7: 2-succinyl-5-enolpyruvyl-6-hydroxy-3-cyclohexene-1-carboxylic-acid synthase (EC 2.2.1.9). Genes: menD (G205_18229, L8TQB4)
  isochorismate + 2-oxoglutarate + H(+) = 5-enolpyruvoyl-6-hydroxy-2-succinyl-cyclohex-3-ene-1-carboxylate + CO2 [RHEA:25593]
Step 4 of 7: o-succinylbenzoate synthase (EC 4.2.1.113). Genes: menC (G205_18219, L8TL41)
  (1R,6R)-6-hydroxy-2-succinyl-cyclohexa-2,4-diene-1-carboxylate = 2-succinylbenzoate + H2O [RHEA:10196]
Step 6 of 7: 1,4-dihydroxy-2-naphthoyl-CoA synthase (EC 4.1.3.36). Genes: menB (G205_03416, L8TR02)
  2-succinylbenzoyl-CoA + H(+) = 1,4-dihydroxy-2-naphthoyl-CoA + H2O [RHEA:26562]
